Proline degradation in Nosocomiicoccus ampullae DSM 19163

Genome GCF_019357495.1 (Bacilli); 2 of 2 orthologous groups present.

- AdhE, Succinate-semialdehyde dehydrogenase (COG1012; EC 1.2.1.16): KPF49_RS00815 (WP_183673095.1, 484 aa), KPF49_RS01790 (WP_183673604.1, 513 aa), KPF49_RS04930 (WP_183672710.1, 471 aa)
- PutA, Proline dehydrogenase (COG0506; EC 1.5.5.2): KPF49_RS05205 (WP_183672654.1, 329 aa)
